EMBL GEMs Nitrosospira multiformis ATCC 25196: Tyrosine, Tryptophan, and Phenylalanine Metabolism
Organism: Nitrosospira multiformis ATCC 25196
20 reactions and 21 genes.
The model file names no subsystems; reactions are grouped by the subsystem or pathway that their identifiers have in BiGG, VMH, KEGG or MetaCyc, so a group may be only a fragment of its pathway.

- D-Erythrose 4-phosphate + H2O + Phosphoenolpyruvate → 2-Dehydro-3-deoxy-D-arabino-heptonate 7-phosphate + Phosphate in the cytosol. 3-deoxy-D-arabino-heptulosonate 7-phosphate synthetase (EC 2.5.1.54), encoded by WP_011381493.1.
- 2-Dehydro-3-deoxy-D-arabino-heptonate 7-phosphate → 3-Dehydroquinate + Phosphate in the cytosol. 3-dehydroquinate synthase (EC 4.2.3.4), encoded by WP_011380060.1.
- 3-Dehydroquinate → 3-Dehydroshikimate + H2O in the cytosol. 3-dehydroquinate dehydratase, irreversible (EC 4.2.1.10), encoded by WP_011382033.1.
- 3-Dehydroshikimate + H+ + NADPH ⇌ NADP+ + Shikimate in the cytosol. Shikimate dehydrogenase (EC 1.1.1.282), encoded by WP_041352350.1.
- ATP + Shikimate → ADP + H+ + Shikimate 5-phosphate in the cytosol. Shikimate kinase (EC 2.7.1.71), encoded by WP_041352806.1.
- Phosphoenolpyruvate + Shikimate 5-phosphate ⇌ 5-O-(1-Carboxyvinyl)-3-phosphoshikimate + Phosphate in the cytosol. 3-phosphoshikimate 1-carboxyvinyltransferase (EC 2.5.1.19), encoded by WP_011381376.1 or WP_011381494.1.
- 5-O-(1-Carboxyvinyl)-3-phosphoshikimate → Chorismate + Phosphate in the cytosol. Chorismate synthase (EC 4.2.3.5), encoded by WP_011381273.1.
- Chorismate + L-Glutamine → Anthranilate + L-Glutamate + H+ + Pyruvate in the cytosol. Anthranilate synthase (EC 4.1.3.27), encoded by WP_011380881.1 or (WP_011381659.1 and WP_011381852.1).
- Anthranilate + 5-Phospho-alpha-D-ribose 1-diphosphate → Diphosphate + N-(5-Phospho-D-ribosyl)anthranilate in the cytosol. Anthranilate phosphoribosyltransferase (EC 2.4.2.18), encoded by WP_011381851.1.
- N-(5-Phospho-D-ribosyl)anthranilate → 1-(2-Carboxyphenylamino)-1-deoxy-D-ribulose 5-phosphate in the cytosol. Phosphoribosylanthranilate isomerase (irreversible) (EC 5.3.1.24), encoded by WP_011381228.1.
- 1-(2-Carboxyphenylamino)-1-deoxy-D-ribulose 5-phosphate + H+ → C'-(3-Indolyl)-glycerol 3-phosphate + CO2 + H2O in the cytosol. Indole-3-glycerol-phosphate synthase (EC 4.1.1.48), encoded by WP_041352637.1.
- C'-(3-Indolyl)-glycerol 3-phosphate + L-Serine → Glyceraldehyde 3-phosphate + H2O + L-Tryptophan in the cytosol. Tryptophan synthase (indoleglycerol phosphate) (EC 4.2.1.20), encoded by WP_011381226.1 and WP_011381227.1.
- C'-(3-Indolyl)-glycerol 3-phosphate → Glyceraldehyde 3-phosphate + Indole in the cytosol. Tryptophan synthase (indoleglycerol phosphate) (EC 4.2.1.20), encoded by WP_011381226.1.
- Indole + L-Serine → H2O + L-Tryptophan in the cytosol. Tryptophan synthase (indole) (EC 4.2.1.20), encoded by WP_011381227.1.
- 2-Oxoglutarate + L-Phenylalanine ⇌ L-Glutamate + Phenylpyruvate in the cytosol. Phenylalanine transaminase (EC 2.6.1.9), encoded by WP_011380156.1 or WP_011380408.1 or WP_011380699.1 or WP_011381492.1.
- 2-Oxoglutarate + L-Tyrosine ⇌ 3-(4-Hydroxyphenyl)pyruvate + L-Glutamate in the cytosol. Tyrosine transaminase (EC 2.6.1.1, 2.6.1.5, 2.6.1.57), encoded by WP_011380156.1 or WP_011380699.1 or WP_011381492.1.
- CoA + Phenylpyruvate + Ferredoxin (oxidized form 4:2) ⇌ CO2 + H+ + Phenylacetyl-CoA + Ferredoxin (reduced form 4:2) in the cytosol. Indolepyruvate ferredoxin oxidoreductase (phenylpyvurate), no gene assigned.
- Chorismate → Prephenate in the cytosol. Chorismate mutase (EC 5.4.99.5), encoded by WP_011381491.1 or WP_011381493.1.
- NAD+ + Prephenate → 3-(4-Hydroxyphenyl)pyruvate + CO2 + NADH in the cytosol. Prephenate dehydrogenase (EC 1.3.1.12), encoded by WP_011381494.1.
- H+ + Prephenate → CO2 + H2O + Phenylpyruvate in the cytosol. Prephenate dehydratase (EC 4.2.1.91), encoded by WP_011381491.1.